beta-Alanine metabolism - Microbacterium terricola
KEGG pathway mtec00410
Organism: Microbacterium terricola (Prokaryotes > Bacteria > Actinomycetota > Microbacterium)
Projected from a reference pathway through KEGG orthologs, so not all of it need apply to this organism.
Only part of this genome's gene assignments is listed here.
Class: Metabolism > Metabolism of other amino acids

Reactions
Propanoyl-CoA <=> Propenoyl-CoA. Propanoyl-CoA + Oxygen <=> Propenoyl-CoA + Hydrogen peroxide (R12356, EC 1.3.3.6). Catalysed by acyl-CoA oxidase: OAU46_13810.
Propenoyl-CoA <=> 3-Hydroxypropionyl-CoA. 3-Hydroxypropionyl-CoA <=> Propenoyl-CoA + H2O (R03045, EC 4.2.1.17). Catalysed by enoyl-CoA hydratase: OAU46_00770.
3-Oxopropanoate => Acetyl-CoA. 3-Oxopropanoate + CoA + NAD+ <=> Acetyl-CoA + CO2 + NADH + H+ (R00705, EC 1.2.1.18, 1.2.1.27). Catalysed by malonate-semialdehyde dehydrogenase (acetylating) / methylmalonate-semialdehyde dehydrogenase: OAU46_01930, OAU46_12960.
3-Oxopropanoate => Acetyl-CoA. 3-Oxopropanoate + CoA + NADP+ <=> Acetyl-CoA + CO2 + NADPH + H+ (R00706, EC 1.2.1.18). Catalysed by malonate-semialdehyde dehydrogenase (acetylating) / methylmalonate-semialdehyde dehydrogenase: OAU46_01930, OAU46_12960.
beta-Alanine <=> 3-Oxopropanoate. beta-Alanine + 2-Oxoglutarate <=> 3-Oxopropanoate + L-Glutamate (R00908, EC 2.6.1.19, 2.6.1.55). Catalysed by 4-aminobutyrate aminotransferase / (S)-3-amino-2-methylpropionate transaminase / 5-aminovalerate transaminase: gabT (OAU46_03565), gabT (OAU46_15475); taurine---2-oxoglutarate transaminase: OAU46_01925, OAU46_12955.
beta-Alanine => Pantothenate. ATP + (R)-Pantoate + beta-Alanine <=> AMP + Diphosphate + Pantothenate (R02473, EC 6.3.2.1). Catalysed by pantoate--beta-alanine ligase: panC (OAU46_13525).
5,6-Dihydrouracil <=> 3-Ureidopropionate. 5,6-Dihydrouracil + H2O <=> 3-Ureidopropionate (R02269, EC 3.5.2.2). Catalysed by dihydropyrimidinase: hydA (OAU46_12925).
3-Ureidopropionate <=> beta-Alanine. 3-Ureidopropionate + H2O <=> beta-Alanine + CO2 + Ammonia (R00905, EC 3.5.1.6). Catalysed by beta-ureidopropionase: OAU46_12920.
3-Aminopropanal => beta-Alanine. 3-Aminopropanal + NAD+ + H2O <=> beta-Alanine + NADH + H+ (R00904, EC 1.2.1.3). Catalysed by aldehyde dehydrogenase (NAD+): OAU46_10245.
4-Aminobutyraldehyde => 4-Aminobutanoate. 4-Aminobutyraldehyde + NAD+ + H2O <=> 4-Aminobutanoate + NADH + H+ (R02549, EC 1.2.1.3). Catalysed by aldehyde dehydrogenase (NAD+): OAU46_10245.
